Inorganic Ion Transport and Metabolism in Streptomyces violaceusniger Tu 4113
Subsystem of KBase model GCF_000147815.2, a genome-scale metabolic model of Streptomyces violaceusniger Tu 4113. It holds 11 reactions and 21 genes.
The model file names no subsystems; reactions are grouped by the subsystem or pathway that their identifiers have in BiGG, VMH, KEGG or MetaCyc, so a group may be only a fragment of its pathway.

- H+ [extracellular space] + Nitrite [extracellular space] <-> H+ [cytosol] + Nitrite [cytosol]. nitrite transport in via proton symport, reversible, encoded by STRVI_RS39155.
- H2O [cytosol] + ATP [cytosol] + Cd2+ [cytosol] -> ADP [cytosol] + Phosphate [cytosol] + H+ [cytosol] + Cd2+ [extracellular space]. Cadmium-translocating P-type ATPase (EC 3.6.3.3, 3.6.3.46, 3.A.3.-.-), encoded by STRVI_RS25660 and STRVI_RS37695.
- O2 + FMNH2 + Sulfoacetate -> H2O + Glyoxalate + FMN + H+ + Sulfite in the cytosol. FMNH2-dependent monooxygenase (sulfoacetate), encoded by STRVI_RS23470 and STRVI_RS20385 and STRVI_RS12455 and STRVI_RS03745 and STRVI_RS29460 and STRVI_RS19405.
- H2O [cytosol] + ATP [cytosol] + Phosphate [extracellular space] <-> ADP [cytosol] + 2 Phosphate [cytosol] + H+ [cytosol]. phosphate-transporting ATPase (EC 3.6.3.27, 3.A.1.7.-, 7.3.2.1), encoded by STRVI_RS01785 and STRVI_RS07475 and STRVI_RS01795 and STRVI_RS01800 and STRVI_RS01790 and STRVI_RS30240.
- H2O [cytosol] + ATP [cytosol] + Zn2+ [extracellular space] -> ADP [cytosol] + Phosphate [cytosol] + Zn2+ [cytosol] + H+ [cytosol]. zinc transport via ABC system (EC 3.A.1.15.-, 7.2.2.s), encoded by STRVI_RS36500 and STRVI_RS36495 and STRVI_RS36490.
- H2O [cytosol] + ATP [cytosol] + K+ [extracellular space] -> ADP [cytosol] + Phosphate [cytosol] + H+ [cytosol] + K+ [cytosol]. K(+)-importing ATPase (EC 3.6.3.10, 3.6.3.12, 7.2.2.d), encoded by STRVI_RS31190 or STRVI_RS31185 or STRVI_RS31195.
- O2 + Taurine + FMNH2 -> H2O + FMN + H+ + Sulfite + Aminoacetaldehyde in the cytosol. FMN-dependent monooxygenase (taurine) (EC 1.14.14.5), encoded by STRVI_RS23470 and STRVI_RS20385 and STRVI_RS12455 and STRVI_RS03745 and STRVI_RS29460 and STRVI_RS19405.
- H2O [cytosol] + ATP [cytosol] + fe3 [extracellular space] -> ADP [cytosol] + Phosphate [cytosol] + H+ [cytosol] + fe3 [cytosol]. ATP phosphohydrolase (ferric-ion-transporting) (EC 3.6.3.30, 7.2.2.e), no gene assigned.
- H2O [cytosol] + ATP [cytosol] + Hg2+ [cytosol] -> ADP [cytosol] + Phosphate [cytosol] + H+ [cytosol] + Hg2+ [extracellular space]. Mercury (Hg+2) ABC transporter, encoded by STRVI_RS25660 and STRVI_RS37695.
- O2 + FMNH2 + ethanesulfonate -> H2O + FMN + H+ + Acetaldehyde + Sulfite in the cytosol. FMNH2-dependent monooxygenase (ethanesulfonate), encoded by STRVI_RS23470 and STRVI_RS20385 and STRVI_RS12455 and STRVI_RS03745 and STRVI_RS29460 and STRVI_RS19405.
- O2 + FMNH2 + Isethionate -> H2O + FMN + H+ + Sulfite + Glycolaldehyde in the cytosol. FMNH2-dependent monooxygenase (EC 1.14.14.5), encoded by STRVI_RS23470 and STRVI_RS20385 and STRVI_RS12455 and STRVI_RS03745 and STRVI_RS29460 and STRVI_RS19405.